Organism: Oryza alta
Source: MapMan bin assignment (PLAZA 5.0)

Genes assigned to this bin (1):
- GWHGAZTO041340

MapMan bin: Carbohydrate metabolism > starch metabolism > degradation > sugar translocation > glucose transporter (GlcT)
Identifier: 3.2.3.4.2
Parent bin: Carbohydrate metabolism > starch metabolism > degradation > sugar translocation
